One subsystem of EMBL GEMs Sphaerotilus natans subsp natans DSM 6575, a genome-scale metabolic model of Sphaerotilus natans subsp natans DSM 6575: 20 reactions and 31 genes.
The model file names no subsystems; reactions are grouped by the subsystem or pathway that their identifiers have in BiGG, VMH, KEGG or MetaCyc, so a group may be only a fragment of its pathway.

1. 3-deoxy-D-arabino-heptulosonate 7-phosphate synthetase, EC 2.5.1.54
   D-Erythrose 4-phosphate + H2O + Phosphoenolpyruvate -> 2-Dehydro-3-deoxy-D-arabino-heptonate 7-phosphate + Phosphate  (cytosol)
   Genes: WP_037482813.1

2. 3-dehydroquinate synthase, EC 4.2.3.4
   2-Dehydro-3-deoxy-D-arabino-heptonate 7-phosphate -> 3-Dehydroquinate + Phosphate  (cytosol)
   Genes: WP_037481548.1 or WP_081838067.1

3. 3-dehydroquinate dehydratase, irreversible, EC 4.2.1.10
   3-Dehydroquinate -> 3-Dehydroshikimate + H2O  (cytosol)
   Genes: WP_037481914.1 or WP_037484341.1

4. Shikimate dehydrogenase, EC 1.1.1.282
   3-Dehydroshikimate + H+ + NADPH <-> NADP+ + Shikimate  (cytosol)
   Genes: WP_037477041.1 or WP_037480937.1 or WP_037484343.1 or WP_037486324.1

5. Shikimate kinase, EC 2.7.1.71
   ATP + Shikimate -> ADP + H+ + Shikimate 5-phosphate  (cytosol)
   Genes: WP_037481036.1 or WP_037481548.1

6. 3-phosphoshikimate 1-carboxyvinyltransferase, EC 2.5.1.19
   Phosphoenolpyruvate + Shikimate 5-phosphate <-> 5-O-(1-Carboxyvinyl)-3-phosphoshikimate + Phosphate  (cytosol)
   Genes: WP_037479124.1 or WP_037479127.1

7. Chorismate synthase, EC 4.2.3.5
   5-O-(1-Carboxyvinyl)-3-phosphoshikimate -> Chorismate + Phosphate  (cytosol)
   Genes: WP_037482692.1

8. Anthranilate synthase, EC 4.1.3.27
   Chorismate + L-Glutamine -> Anthranilate + L-Glutamate + H+ + Pyruvate  (cytosol)
   Genes: WP_037479536.1 or (WP_037480612.1 and WP_037480617.1)

9. Anthranilate phosphoribosyltransferase, EC 2.4.2.18
   Anthranilate + 5-Phospho-alpha-D-ribose 1-diphosphate -> Diphosphate + N-(5-Phospho-D-ribosyl)anthranilate  (cytosol)
   Genes: WP_037480620.1 or WP_037485936.1

10. Phosphoribosylanthranilate isomerase (irreversible), EC 5.3.1.24
   N-(5-Phospho-D-ribosyl)anthranilate -> 1-(2-Carboxyphenylamino)-1-deoxy-D-ribulose 5-phosphate  (cytosol)
   Genes: WP_037486165.1

11. Indole-3-glycerol-phosphate synthase, EC 4.1.1.48
   1-(2-Carboxyphenylamino)-1-deoxy-D-ribulose 5-phosphate + H+ -> C'-(3-Indolyl)-glycerol 3-phosphate + CO2 + H2O  (cytosol)
   Genes: WP_037480623.1

12. Tryptophan synthase (indoleglycerol phosphate), EC 4.2.1.20
   C'-(3-Indolyl)-glycerol 3-phosphate + L-Serine -> Glyceraldehyde 3-phosphate + H2O + L-Tryptophan  (cytosol)
   Genes: WP_037486168.1 and WP_037486170.1

13. Tryptophan synthase (indoleglycerol phosphate), EC 4.2.1.20
   C'-(3-Indolyl)-glycerol 3-phosphate -> Glyceraldehyde 3-phosphate + Indole  (cytosol)
   Genes: WP_037486170.1

14. Tryptophan synthase (indole), EC 4.2.1.20
   Indole + L-Serine -> H2O + L-Tryptophan  (cytosol)
   Genes: WP_037486168.1

15. Phenylalanine transaminase, EC 2.6.1.9
   2-Oxoglutarate + L-Phenylalanine <-> L-Glutamate + Phenylpyruvate  (cytosol)
   Genes: WP_037477540.1 or WP_037478681.1 or WP_037478747.1 or WP_037482752.1 or WP_037485705.1 or WP_037486004.1 or WP_037486114.1 or WP_051631448.1

16. Tyrosine transaminase, EC 2.6.1.1, 2.6.1.5, 2.6.1.57
   2-Oxoglutarate + L-Tyrosine <-> 3-(4-Hydroxyphenyl)pyruvate + L-Glutamate  (cytosol)
   Genes: WP_037478681.1 or WP_037478747.1 or WP_037482752.1 or WP_037485705.1 or WP_037486004.1 or WP_051631448.1

17. Indolepyruvate ferredoxin oxidoreductase (hydroxyphenylpyvurate)
   3-(4-Hydroxyphenyl)pyruvate + CoA + Ferredoxin (oxidized form 4:2) <-> CO2 + H+ + 4 Hydroxyphenylacetyl CoA C29H42N7O18P3S + Ferredoxin (reduced form 4:2)  (cytosol)

18. Chorismate mutase, EC 5.4.99.5
   Chorismate -> Prephenate  (cytosol)
   Genes: WP_051631652.1

19. Prephenate dehydrogenase, EC 1.3.1.12
   NAD+ + Prephenate -> 3-(4-Hydroxyphenyl)pyruvate + CO2 + NADH  (cytosol)
   Genes: WP_037479127.1

20. Prephenate dehydratase, EC 4.2.1.91
   H+ + Prephenate -> CO2 + H2O + Phenylpyruvate  (cytosol)
   Genes: WP_051631652.1

Genes: WP_037480620.1, WP_037485936.1, WP_037479536.1, WP_037480612.1, WP_037480617.1, WP_051631652.1, WP_037482692.1, WP_037482813.1, WP_037481548.1, WP_081838067.1, WP_037481914.1, WP_037484341.1, WP_037480623.1, WP_037477540.1, WP_037478681.1, WP_037478747.1, WP_037482752.1, WP_037485705.1, WP_037486004.1, WP_037486114.1, WP_051631448.1, WP_037479127.1, WP_037486165.1, WP_037479124.1, WP_037477041.1, WP_037480937.1, WP_037484343.1, WP_037486324.1, WP_037481036.1, WP_037486168.1, WP_037486170.1

Subsystem: Tyrosine, Tryptophan, and Phenylalanine Metabolism